Amino acid metabolism > biosynthesis > serine family
Salvia bowleyana, MapMan bin assignment (PLAZA 5.0)

Identifier: 4.1.4
Parent bin: Amino acid metabolism > biosynthesis
Child terms with annotated genes: Amino acid metabolism > biosynthesis > serine family > non-photorespiratory serine (12); Amino acid metabolism > biosynthesis > serine family > cysteine (6); Amino acid metabolism > biosynthesis > serine family > glycine (1)

Amino acid metabolism > biosynthesis > serine family > non-photorespiratory serine (12):
SalBow2G1655, SalBow3G3833, SalBow4G0956, SalBow5G1356, SalBow6G1159, SalBow6G2141, SalBow6G6204, SalBow6G6332, SalBow7G3504, SalBow7G3804, SalBow7G4144, SalBow8G1645

Amino acid metabolism > biosynthesis > serine family > cysteine (6):
SalBow2G0379, SalBow3G0975, SalBow6G3897, SalBow6G5332, SalBow8G0744, SalBow8G0917

Amino acid metabolism > biosynthesis > serine family > glycine (1):
SalBow8G4593
